# Cell cycle > mitosis and meiosis > metaphase to anaphase transition > Anaphase-Promoting Complex/Cyclosome (APC/C)-dependent ubiquitination

Organism: Ostreococcus lucimarinus
Source: MapMan bin assignment (Mercator4 X4, Ensembl Plants 39)

Cell cycle > mitosis and meiosis > metaphase to anaphase transition > Anaphase-Promoting Complex/Cyclosome (APC/C)-dependent ubiquitination > APC/C E3 ubiquitin ligase complex (9):
OSTLU_40924, OSTLU_36151, OSTLU_9831, OSTLU_35663, OSTLU_42733, OSTLU_6074, OSTLU_45844, OSTLU_44236, OSTLU_39911

Cell cycle > mitosis and meiosis > metaphase to anaphase transition > Anaphase-Promoting Complex/Cyclosome (APC/C)-dependent ubiquitination > APC/C E2 ubiquitin conjugating protein (1):
- OSTLU_7340 (hypothetical protein)

Cell cycle > mitosis and meiosis > metaphase to anaphase transition > Anaphase-Promoting Complex/Cyclosome (APC/C)-dependent ubiquitination > CDC20-type activator protein (1):
OSTLU_31385

Identifier: 13.3.4.1
Parent bin: Cell cycle > mitosis and meiosis > metaphase to anaphase transition
Child terms with annotated genes: Cell cycle > mitosis and meiosis > metaphase to anaphase transition > Anaphase-Promoting Complex/Cyclosome (APC/C)-dependent ubiquitination > APC/C E3 ubiquitin ligase complex (9); Cell cycle > mitosis and meiosis > metaphase to anaphase transition > Anaphase-Promoting Complex/Cyclosome (APC/C)-dependent ubiquitination > APC/C E2 ubiquitin conjugating protein (1); Cell cycle > mitosis and meiosis > metaphase to anaphase transition > Anaphase-Promoting Complex/Cyclosome (APC/C)-dependent ubiquitination > CDC20-type activator protein (1)
